Organism: Chryseobacterium rhizoplanae. Proteins placed by automatic annotation (unreviewed entries).

Sub-pathway: AMP from ADP
Step 1 of 1: adenylate kinase (EC 2.7.4.3). Genes: adk (SAMN06265171_108133, A0A521EIW8)
  AMP + ATP = 2 ADP [RHEA:12973]

Sub-pathway: AMP from adenine
Step 1 of 1: adenine phosphoribosyltransferase (EC 2.4.2.7). Genes: apt (SAMN06265171_102374, A0A521C256)
  AMP + diphosphate = 5-phospho-alpha-D-ribose 1-diphosphate + adenine [RHEA:16609]

Pathway: AMP biosynthesis via salvage pathway (purine metabolism) in Chryseobacterium rhizoplanae.
